A KEGG organism pathway
Organism: Thioclava electrotropha (Prokaryotes > Bacteria > Alphaproteobacteria > Thioclava)
Genes are placed on KEGG's reference pathway by orthology. The organism may not use every step.

[Reaction sequence 1]
(1) L-Aspartate => Iminoaspartate. L-Aspartate + Oxygen <=> Iminoaspartate + Hydrogen peroxide (R00481, EC 1.4.3.16). Catalysed by L-aspartate oxidase: AKL02_020300.
(2) Iminoaspartate => Quinolinate. Quinolinate + 2 H2O + Orthophosphate <=> Iminoaspartate + Glycerone phosphate (R04292, EC 2.5.1.72). Catalysed by quinolinate synthase: nadA (AKL02_020295).
(3) Quinolinate => Nicotinate D-ribonucleotide. Nicotinate D-ribonucleotide + Diphosphate + CO2 <=> Quinolinate + 5-Phospho-alpha-D-ribose 1-diphosphate (R03348, EC 2.4.2.19). Catalysed by nicotinate-nucleotide pyrophosphorylase (carboxylating): nadC (AKL02_020305).
(4) Nicotinate D-ribonucleotide <=> Deamino-NAD+. ATP + Nicotinate D-ribonucleotide <=> Diphosphate + Deamino-NAD+ (R03005, EC 2.7.7.18). Catalysed by nicotinate-nucleotide adenylyltransferase: AKL02_016545.
(5) Deamino-NAD+ => NAD+. ATP + Deamino-NAD+ + Ammonia <=> AMP + Diphosphate + NAD+ (R00189, EC 6.3.1.5). Catalysed by NAD+ synthase: AKL02_015330.

[Further reactions]
* Maleic acid <=> Fumarate (R01087, EC 5.2.1.1). Catalysed by maleate isomerase: AKL02_019740.
* Succinate semialdehyde => Succinate. Succinate semialdehyde + NAD+ + H2O <=> Succinate + NADH + H+ (R00713, EC 1.2.1.16). Catalysed by succinate-semialdehyde dehydrogenase / glutarate-semialdehyde dehydrogenase: AKL02_001845, AKL02_009025, AKL02_016805, AKL02_019615.
* Succinate semialdehyde => Succinate. Succinate semialdehyde + NADP+ + H2O <=> Succinate + NADPH + H+ (R00714, EC 1.2.1.16, 1.2.1.79). Catalysed by succinate-semialdehyde dehydrogenase / glutarate-semialdehyde dehydrogenase: AKL02_001845, AKL02_009025, AKL02_016805, AKL02_019615.
* Nicotinate D-ribonucleotide <=> Nicotinate. Nicotinate D-ribonucleotide + Diphosphate + ADP + Orthophosphate <=> Nicotinate + 5-Phospho-alpha-D-ribose 1-diphosphate + ATP + H2O + H+ (R01724, EC 6.3.4.21). Catalysed by nicotinate phosphoribosyltransferase: pncB (AKL02_000815).
* Nicotinate D-ribonucleotide => Nicotinate D-ribonucleoside. Nicotinate D-ribonucleotide + H2O <=> Nicotinate D-ribonucleoside + Orthophosphate (R03346, EC 3.1.3.5). Catalysed by 5'/3'-nucleotidase: surE (AKL02_013725); 5'-nucleotidase / UDP-sugar diphosphatase: AKL02_011425.
* Nicotinate D-ribonucleoside <=> Nicotinate. Nicotinate D-ribonucleoside + Orthophosphate <=> Nicotinate + alpha-D-Ribose 1-phosphate + H+ (R02295, EC 2.4.2.1). Catalysed by purine-nucleoside phosphorylase: AKL02_018605.
* Deamino-NAD+ => Nicotinate D-ribonucleotide. Deamino-NAD+ + H2O <=> AMP + Nicotinate D-ribonucleotide (R03004, EC 3.6.1.22, 3.6.1.9). Catalysed by NAD+ diphosphatase: nudC (AKL02_006325); nucleoside triphosphate diphosphatase: mazG (AKL02_010105).
* Nicotinamide => Nicotinate. Nicotinamide + H2O <=> Nicotinate + Ammonia (R01268, EC 3.5.1.19). Catalysed by nicotinamidase/pyrazinamidase: pncA (AKL02_000820).
* NAD+ => Nicotinamide D-ribonucleotide. NAD+ + H2O <=> AMP + Nicotinamide D-ribonucleotide (R00103, EC 3.6.1.22, 3.6.1.9). Catalysed by NAD+ diphosphatase: nudC; nucleoside triphosphate diphosphatase: mazG.
* Nicotinamide D-ribonucleotide <=> NAD+. ATP + Nicotinamide D-ribonucleotide <=> Diphosphate + NAD+ (R00137, EC 2.7.7.18). Catalysed by nicotinate-nucleotide adenylyltransferase: AKL02_016545.
* NAD+ => NADP+. ATP + NAD+ <=> ADP + NADP+ (R00104, EC 2.7.1.23). Catalysed by NAD+ kinase: AKL02_017150.
* NAD+ => Nicotinamide. NAD+ + Histone N6-acetyl-L-lysine + H2O <=> Nicotinamide + Histone-L-lysine + O-Acetyl-ADP-ribose + H+ (R10633, EC 2.3.1.286). Catalysed by NAD-dependent protein deacetylase/lipoamidase: AKL02_017220.
* NAD+ => Nicotinamide. NAD+ + Protein N6-acetyl-L-lysine + H2O <=> Nicotinamide + Protein lysine + O-Acetyl-ADP-ribose + H+ (R10634, EC 2.3.1.286). Catalysed by NAD-dependent protein deacetylase/lipoamidase: AKL02_017220.
* NAD+ <=> NADP+. NADPH + NAD+ + H+ <=> NADP+ + NADH + H+ (R13176, EC 7.1.1.1). Catalysed by proton-translocating NAD(P)+ transhydrogenase subunit alpha: AKL02_006760; proton-translocating NAD(P)+ transhydrogenase subunit beta: AKL02_006765.
* Nicotinamide D-ribonucleotide => Nicotinate D-ribonucleotide. Nicotinamide D-ribonucleotide + H2O <=> Nicotinate D-ribonucleotide + Ammonia (R02322, EC 3.5.1.42). Catalysed by nicotinamide-nucleotide amidase: AKL02_011005.
* Nicotinamide D-ribonucleotide => Nicotinamide-beta-riboside. Nicotinamide D-ribonucleotide + H2O <=> Nicotinamide-beta-riboside + Orthophosphate (R02323, EC 3.1.3.5). Catalysed by 5'/3'-nucleotidase: surE; 5'-nucleotidase / UDP-sugar diphosphatase: AKL02_011425.
* Nicotinamide-beta-riboside <=> Nicotinamide. Nicotinamide-beta-riboside + Orthophosphate <=> Nicotinamide + alpha-D-Ribose 1-phosphate (R02294, EC 2.4.2.1). Catalysed by purine-nucleoside phosphorylase: AKL02_018605.

This pathway is Nicotinate and nicotinamide metabolism - Thioclava electrotropha.
KEGG pathway tec00760
Class: Metabolism > Metabolism of cofactors and vitamins

[Modules complete in this genome]
* NAD biosynthesis, aspartate => quinolinate => NAD (M00115)
